Organism: Aspergillus versicolor CBS 583.65. Proteins placed by automatic annotation (unreviewed entries).

Sub-pathway: L-cysteine from L-homocysteine and L-serine
Step 1 of 2: cystathionine beta-synthase (EC 4.2.1.22). Genes: ASPVEDRAFT_885859 (A0A1L9PHU2)
  L-homocysteine + L-serine = L,L-cystathionine + H2O [RHEA:10112]

Pathway: L-cysteine biosynthesis (amino-acid biosynthesis) in Aspergillus versicolor CBS 583.65.
